Organism: Martelella radicis. Proteins placed by automatic annotation (unreviewed entries).

Sub-pathway: L-homocysteine from S-adenosyl-L-homocysteine
Step 1 of 1: adenosylhomocysteinase (EC 3.13.2.1). Genes: ahcY (GGR30_001087, A0A7W6KH28)
  S-adenosyl-L-homocysteine + H2O = L-homocysteine + adenosine [RHEA:21708]

Pathway: L-homocysteine biosynthesis (amino-acid biosynthesis) in Martelella radicis.
